Phosphatidylethanolamine biosynthesis in Adhaeribacter radiodurans

Class: Phospholipid metabolism. Proteins placed by automatic annotation (unreviewed entries).

Sub-pathway: phosphatidylethanolamine from CDP-diacylglycerol
Step 2 of 2: phosphatidylserine decarboxylase (EC 4.1.1.65). Genes: psd (HUW48_25860, A0A7L7LEN6)
  a 1,2-diacyl-sn-glycero-3-phospho-L-serine + H(+) = a 1,2-diacyl-sn-glycero-3-phosphoethanolamine + CO2 [RHEA:20828]
